# SYBU
Organism: Homo sapiens

Predicted complexes listed under this subunit:
1. SNPH, SYBU [hu.MAP2, hu.MAP3]